EMBL GEMs Tropicibacter naphthalenivorans DSM 19561: Lipopolysaccharide Biosynthesis / Recycling
Organism: Tropicibacter naphthalenivorans DSM 19561
15 reactions and 13 genes.
The model file names no subsystems; reactions are grouped by the subsystem or pathway that their identifiers have in BiGG, VMH, KEGG or MetaCyc, so a group may be only a fragment of its pathway.

1. 3-deoxy -D-manno-octulosonic -acid 8-phosphate synthase (KDOPS), EC 2.5.1.55
   D-Arabinose 5-phosphate + H2O + Phosphoenolpyruvate => 3-Deoxy-D-manno-octulosonate 8-phosphate + Phosphate  (cytosol)
   Genes: WP_058249276.1

2. 3-deoxy-manno-octulosonate-8-phosphatase (KDOPP), EC 3.1.3.45
   H2O + 3-Deoxy-D-manno-octulosonate 8-phosphate => 3-Deoxy-D-manno-2-octulosonate + Phosphate  (cytosol)

3. 3-deoxy-manno-octulosonate cytidylyltransferase (KDOCT2), EC 2.7.7.38
   CTP + 3-Deoxy-D-manno-2-octulosonate => CMP-3-deoxy-D-manno-octulosonate + Diphosphate  (cytosol)
   Genes: WP_058249277.1

4. 3-deoxy-D-manno-octulosonic acid transferase (MOAT), EC 2.4.99.12
   CMP-3-deoxy-D-manno-octulosonate + 2,3,2'3'-Tetrakis(beta-hydroxymyristoyl)-D-glucosaminyl-1,6-beta-D-glucosamine 1,4'-bisphosphate => CMP + H+ + KDO-lipid IV(A)  (cytosol)
   Genes: WP_058246145.1

5. 3-deoxy-D-manno-octulosonic acid transferase (MOAT2), EC 2.4.99.13
   CMP-3-deoxy-D-manno-octulosonate + KDO-lipid IV(A) => CMP + H+ + KDO(2)-lipid IV(A)  (cytosol)
   Genes: WP_058246145.1

6. Endotoxin Synthesis (lauroyl transferase) (EDTXS1), EC 2.3.1.241
   Dodecanoyl-ACP (n-C12:0ACP) + KDO(2)-lipid IV(A) => Acyl carrier protein + KDO(2)-lipid IV(A) with laurate  (cytosol)
   Genes: WP_058246620.1

7. UDP-N-acetylglucosamine acyltransferase (UAGAAT), EC 2.3.1.129
   (R)-3-Hydroxytetradecanoyl-[acyl-carrier protein] + UDP-N-acetyl-D-glucosamine <=> Acyl carrier protein + UDP-3-O-(3-hydroxytetradecanoyl)-N-acetylglucosamine  (cytosol)
   Genes: WP_058246853.1 or (WP_058246853.1 and WP_058248321.1)

8. UDP-3-O-acetylglucosamine deacetylase (UHGADA), EC 3.5.1.108
   H2O + UDP-3-O-(3-hydroxytetradecanoyl)-N-acetylglucosamine => Acetate + UDP-3-O-(3-hydroxytetradecanoyl)-D-glucosamine  (cytosol)
   Genes: WP_058246295.1

9. UDP-3-O-(3-hydroxymyristoyl)glucosamine acyltransferase (U23GAAT), EC 2.3.1.191
   (R)-3-Hydroxytetradecanoyl-[acyl-carrier protein] + UDP-3-O-(3-hydroxytetradecanoyl)-D-glucosamine => Acyl carrier protein + H+ + UDP-2,3-bis(3-hydroxytetradecanoyl)glucosamine  (cytosol)
   Genes: WP_058248459.1

10. Lipid A disaccaride synthase (LPADSS), EC 2.4.1.182
   2,3-Bis(3-hydroxytetradecanoyl)-beta-D-glucosaminyl 1-phosphate + UDP-2,3-bis(3-hydroxytetradecanoyl)glucosamine => H+ + Lipid A Disaccharide + UDP  (cytosol)
   Genes: WP_058246855.1

11. Tetraacyldisaccharide 4'kinase (TDSK), EC 2.7.1.130
   ATP + Lipid A Disaccharide => ADP + H+ + 2,3,2'3'-Tetrakis(beta-hydroxymyristoyl)-D-glucosaminyl-1,6-beta-D-glucosamine 1,4'-bisphosphate  (cytosol)
   Genes: WP_058246003.1

12. UDP-sugar hydrolase (USHD), EC 3.6.1.54
   H2O + UDP-2,3-bis(3-hydroxytetradecanoyl)glucosamine => 2 H+ + 2,3-Bis(3-hydroxytetradecanoyl)-beta-D-glucosaminyl 1-phosphate + UMP  (cytosol)

13. Endotoxin Synthesis (myristoyl transferase) (EDTXS2), EC 2.3.1.243
   KDO(2)-lipid IV(A) with laurate + Myristoyl-ACP (n-C14:0ACP) => Acyl carrier protein + KDO(2)-lipid (A)  (cytosol)

14. Lipid A transport via ABC system (periplasm) (LIPAabcpp)
   ATP [cytosol] + H2O [cytosol] + KDO(2)-lipid (A) [cytosol] => ADP [cytosol] + H+ [cytosol] + Phosphate [cytosol] + KDO(2)-lipid (A) [periplasm]
   Genes: WP_058245857.1 or WP_058248040.1 or WP_083499938.1

15. Lipid A transport via vector (periplasm to extracellular) (LIPAtex)
   KDO(2)-lipid (A) [periplasm] => KDO(2)-lipid (A) [extracellular space]

Genes: WP_058246620.1, WP_058249277.1, WP_058249276.1, WP_058245857.1, WP_058248040.1, WP_083499938.1, WP_058246855.1, WP_058246145.1, WP_058246003.1, WP_058248459.1, WP_058246853.1, WP_058248321.1, WP_058246295.1